Simonsiella muelleri DSM 2579
=============================

Carbohydrate-active enzymes of this genome, by CAZy family (locus or protein name [GenBank protein]).
Taxonomy ID: 72
Lineage: cellular organisms; Bacteria; Pseudomonadati; Pseudomonadota; Betaproteobacteria; Neisseriales; Neisseriaceae; Simonsiella
Glycoside Hydrolases (GH) in 13 proteins; GlycosylTransferases (GT) in 27 proteins; Carbohydrate Esterases (CE) in 1 proteins; Carbohydrate-Binding Modules (CBM) in 7 proteins

GH3
  JF634_08005 (NagZ) [UBQ53139.1]
GH19
  JF634_00175 [UBQ53980.1]
GH23
  JF634_07530 [UBQ55120.1]
  JF634_10290 [UBQ53544.1]
GH23+CBM50
  JF634_09760 [UBQ53449.1]
GH24
  JF634_00300 [UBQ54004.1]
GH77+CBM48+GH13
  JF634_07955 (GlgB) [UBQ53130.1]
GH102
  JF634_07260 [UBQ53012.1]
GH103
  JF634_08245 (MltB) [UBQ53182.1]
GHnc
  JF634_07595 [UBQ53068.1]
  JF634_01320 (MltG) [UBQ54178.1]
GT2
  JF634_09990 [UBQ53490.1]
  JF634_02950 [UBQ54474.1]
  JF634_01390 [UBQ54192.1]
  JF634_02960 [UBQ54476.1]
  JF634_03695 [UBQ54608.1]
GT4
  JF634_03010 [UBQ54486.1]
  JF634_02990 (fragment) [UBQ54482.1]
  JF634_03015 [UBQ54487.1]
  JF634_03000 (fragment) [UBQ54484.1]
GT5
  JF634_07940 (GlgA) [UBQ53127.1]
GT9
  JF634_03685 [UBQ54606.1]
  JF634_06230 (WaaC) [UBQ55112.1]
  JF634_01650 (WaaF) [UBQ54242.1]
GT28
  JF634_09395 (MurG) [UBQ55138.1]
GT30
  JF634_03720 (WaaA) [UBQ54612.1]
GT32
  JF634_01855 [UBQ54280.1]
GT35
  JF634_04275 [UBQ54705.1]
GT51
  JF634_01870 [UBQ54283.1]
GT52
  JF634_02945 [UBQ54473.1]
  JF634_02985 [UBQ54481.1]
GT104
  JF634_04115 [UBQ54679.1]
GT111
  JF634_03705 [UBQ54610.1]
GT119
  JF634_09400 (FtsW) [UBQ53390.1]
  JF634_09860 (RodA) [UBQ53466.1]
GTnc
  JF634_00405 (PseG) (fragment) [UBQ54021.1]
  JF634_02955 [UBQ54475.1]
  JF634_00400 (fragment) [UBQ54020.1]
CE11
  JF634_06080 (LpxC) [UBQ55031.1]
CBM48+GH13
  JF634_07950 (GlgX) [UBQ53129.1]
CBM50
  JF634_10710 [UBQ55154.1]
  JF634_02700 [UBQ54429.1]
  JF634_06990 [UBQ52964.1]
  JF634_12025 (LysM) [UBQ53858.1]